Organism: Herbinix luporum. Proteins placed by automatic annotation (unreviewed entries).

Sub-pathway: nicotinate D-ribonucleotide from nicotinate
Step 1 of 1: nicotinate phosphoribosyltransferase (EC 6.3.4.21). Genes: pncB (SD1D_2331, A0A0K8J983)
  5-phospho-alpha-D-ribose 1-diphosphate + nicotinate + ATP + H2O = nicotinate beta-D-ribonucleotide + ADP + phosphate + diphosphate [RHEA:36163]

Sub-pathway: quinolinate from iminoaspartate
Step 1 of 1: quinolinate synthase (EC 2.5.1.72). Genes: nadA (SD1D_1357, A0A0K8J6E7)
  iminosuccinate + dihydroxyacetone phosphate = quinolinate + phosphate + 2 H2O + H(+) [RHEA:25888]

Sub-pathway: nicotinate D-ribonucleotide from quinolinate
Step 1 of 1: nicotinate-nucleotide diphosphorylase (carboxylating) (EC 2.4.2.19). Genes: nadC (SD1D_1356, A0A0K8J612)
  nicotinate beta-D-ribonucleotide + CO2 + diphosphate = quinolinate + 5-phospho-alpha-D-ribose 1-diphosphate + 2 H(+) [RHEA:12733]

Sub-pathway: deamido-NAD(+) from nicotinate D-ribonucleotide
Step 1 of 1: nicotinate-nucleotide adenylyltransferase (EC 2.7.7.18). Genes: nadD (SD1D_0955, A0A0K8J4V0)
  nicotinate beta-D-ribonucleotide + ATP + H(+) = deamido-NAD(+) + diphosphate [RHEA:22860]

Sub-pathway: NAD(+) from deamido-NAD(+) (L-Gln route)
Step 1 of 1: NAD(+) synthase (glutamine-hydrolyzing) (EC 6.3.5.1). Genes: nadE (SD1D_1956, A0A0K8J7S0)
  deamido-NAD(+) + L-glutamine + ATP + H2O = L-glutamate + AMP + diphosphate + NAD(+) + H(+) [RHEA:24384]

Pathway: NAD(+) biosynthesis (cofactor biosynthesis) in Herbinix luporum.
